Coenzyme metabolism > FMN/FAD biosynthesis > bifunctional GTP cyclohydrolase II (RibA) and DHBP synthase (RibB)
Solanum lycopersicum, MapMan bin assignment (MapMan store resource 539)

Identifier: 7.10.3
Parent bin: Coenzyme metabolism > FMN/FAD biosynthesis

Genes assigned to this bin (2):
- LOC101263963 (bifunctional riboflavin biosynthesis protein RIBA 1, chloroplastic-like)
- ribA (GTP cyclohydrolase II / 3,4-dihydroxy-2-butanone-4-phosphate synthase)
